Organism: Alkalihalophilus pseudofirmus OF4. Proteins placed by automatic annotation (unreviewed entries).

Member: tRNA (guanine(46)-N(7))-methyltransferase (EC 2.1.1.33). Genes: trmB (BpOF4_03985, D3FXM6)
  guanosine(46) in tRNA + S-adenosyl-L-methionine = N(7)-methylguanosine(46) in tRNA + S-adenosyl-L-homocysteine [RHEA:42708]

Pathway: N(7)-methylguanine-tRNA biosynthesis (trna modification) in Alkalihalophilus pseudofirmus OF4.
